MapMan bin: Protein biosynthesis > translation initiation > mRNA loading > eIF4F mRNA unwinding complex > component eIF4E
Species: Solanum tuberosum
Database: MapMan bin assignment (PLAZA 5.0)
Identifier: 17.4.2.3.1
Parent bin: Protein biosynthesis > translation initiation > mRNA loading > eIF4F mRNA unwinding complex

Genes assigned to this bin (1):
- PGSC0003DMG400013421
